RNA biosynthesis > transcriptional regulation > transcription factor (NAC)
Cucumis sativus L., MapMan bin assignment (PLAZA 5.0)

Identifier: 15.5.17
Parent bin: RNA biosynthesis > transcriptional regulation

Genes assigned to this bin (85):
- CsaV3_1G015130
- CsaV3_3G042700
- CsaV3_1G009440
- CsaV3_5G038170
- CsaV3_1G000260
- CsaV3_6G007920
- CsaV3_6G004800
- CsaV3_3G044530
- CsaV3_3G041280
- CsaV3_1G044320
- CsaV3_5G001600
- CsaV3_1G012610
- CsaV3_6G013420
- CsaV3_1G031860
- CsaV3_7G022730
- CsaV3_3G006120
- CsaV3_6G038410
- CsaV3_6G050450
- CsaV3_2G019740
- CsaV3_6G008900
- CsaV3_5G033980
- CsaV3_6G041640
- CsaV3_6G040820
- CsaV3_4G037580
- CsaV3_6G040830
- CsaV3_7G006170
- CsaV3_7G023750
- CsaV3_5G032930
- CsaV3_6G013690
- CsaV3_7G026760
- CsaV3_2G021020
- CsaV3_3G006790
- CsaV3_6G031350
- CsaV3_4G034490
- CsaV3_3G016170
- CsaV3_4G002890
- CsaV3_3G026740
- CsaV3_6G013700
- CsaV3_6G038460
- CsaV3_7G023210
- CsaV3_5G039390
- CsaV3_6G034250
- CsaV3_3G049360
- CsaV3_1G005200
- CsaV3_7G026420
- CsaV3_4G025380
- CsaV3_2G001710
- CsaV3_2G022180
- CsaV3_4G033430
- CsaV3_4G028100
- CsaV3_5G027070
- CsaV3_2G031140
- CsaV3_3G006090
- CsaV3_6G046950
- CsaV3_6G040810
- CsaV3_5G035870
- CsaV3_4G013420
- CsaV3_2G019430
- CsaV3_5G003920
- CsaV3_6G012740
- CsaV3_5G035860
- CsaV3_7G021760
- CsaV3_3G003050
- CsaV3_1G027970
- CsaV3_1G039310
- CsaV3_3G034660
- CsaV3_1G002470
- CsaV3_5G032640
- CsaV3_UNG232160
- CsaV3_5G020440
- CsaV3_2G034460
- CsaV3_1G005640
- CsaV3_3G004450
- CsaV3_3G022150
- CsaV3_1G014920
- CsaV3_3G044540
- CsaV3_2G010750
- CsaV3_7G001570
- CsaV3_1G003840
- CsaV3_3G019530
- CsaV3_4G008680
- CsaV3_4G032010
- CsaV3_1G011970
- CsaV3_1G039960
- CsaV3_6G013720
